Salmonella enterica subsp. enterica serovar Anatum GT-01

Carbohydrate-active enzymes of this genome, by CAZy family (locus or protein name [GenBank protein]).
Taxonomy ID: 58712
Lineage: cellular organisms; Bacteria; Pseudomonadati; Pseudomonadota; Gammaproteobacteria; Enterobacterales; Enterobacteriaceae; Salmonella; Salmonella enterica; Salmonella enterica subsp. enterica
Glycoside Hydrolases (GH) in 51 proteins; GlycosylTransferases (GT) in 41 proteins; Carbohydrate Esterases (CE) in 3 proteins; Carbohydrate-Binding Modules (CBM) in 12 proteins

GH1
  AS587_16290 [ALO85039.1]
  AS587_20055 [ALO85738.1]
GH3
  AS587_05560 [ALO83062.1]
  AS587_00395 [ALO82110.1]
GH4
  AS587_04860 [ALO82937.1]
  AS587_13195 [ALO84482.1]
GH8
  AS587_17090 [ALO86540.1]
GH13
  AS587_01480 [ALO82310.1]
  AS587_03640 [ALO82709.1]
  AS587_12470 [ALO84345.1]
  AS587_16860 (MalS) [ALO85145.1]
GH18+CBM5
  AS587_11650 [ALO84195.1]
GH19
  AS587_06700 [ALO83275.1]
  AS587_05290 [ALO83014.1]
  AS587_01940 (fragment) [ALO82395.1]
GH19+CBM73
  AS587_10590 [ALO83991.1]
GH23
  AS587_13615 [ALO84562.1]
  AS587_22025 [ALO86108.1]
  AS587_11830 [ALO84229.1]
  AS587_19750 (MltC) [ALO85680.1]
  AS587_21070 [ALO85932.1]
  AS587_06240 [ALO83192.1]
  AS587_02420 (EmtA) [ALO82480.1]
GH23+CBM50+CBM50
  AS587_10455 (MltD) [ALO83970.1]
GH24
  AS587_17150 (fragment) [ALO85197.1]
  AS587_06325 [ALO83209.1]
GH31
  AS587_16450 [ALO85066.1]
  AS587_15105 [ALO84837.1]
  AS587_11565 [ALO84180.1]
GH33
  AS587_05190 [ALO82999.1]
GH37
  AS587_02435 (TreA) [ALO82483.1]
  AS587_17160 (TreF) [ALO85199.1]
GH43
  AS587_11020 [ALO84075.1]
GH73
  AS587_05700 (FlgJ) [ALO83089.1]
  AS587_16870 [ALO86539.1]
GH77
  AS587_17570 (MalQ) [ALO85275.1]
GH102
  AS587_20510 (MltA) [ALO85824.1]
GH103
  AS587_21305 [ALO85978.1]
GH105
  AS587_01730 [ALO82356.1]
GH108
  AS587_11660 [ALO84197.1]
GH127
  AS587_16785 [ALO85130.1]
GH186
  AS587_05860 (MdoG) [ALO83118.1]
  AS587_03320 (MdoD) [ALO82649.1]
GHnc
  AS587_16160 [ALO85013.1]
  AS587_24250 [ALO82025.1]
  AS587_05610 [ALO83071.1]
GT1
  AS587_21610 [ALO86031.1]
GT2
  AS587_08165 [ALO83542.1]
  AS587_00780 [ALO82181.1]
  AS587_05855 [ALO83117.1]
  AS587_16650 [ALO85104.1]
  AS587_13680 [ALO84575.1]
  AS587_23475 [ALO86382.1]
  AS587_00675 [ALO82164.1]
  AS587_00655 [ALO82160.1]
  AS587_17080 (BcsA) [ALO85185.1]
GT4
  AS587_08160 [ALO83541.1]
  AS587_00665 [ALO82162.1]
  AS587_16595 [ALO85094.1]
  AS587_00730 [ALO82175.1]
  AS587_16580 [ALO85092.1]
  AS587_00700 [ALO82169.1]
  AS587_16615 (fragment) [ALO85097.1]
GT5
  AS587_17495 (GlgA) [ALO85261.1]
GT8
  AS587_16600 [ALO85095.1]
GT9
  AS587_16575 [ALO85091.1]
  AS587_16630 [ALO85100.1]
  AS587_16625 [ALO85099.1]
GT19
  AS587_10610 (LpxB) [ALO83995.1]
GT20
  AS587_01645 [ALO82339.1]
GT26
  AS587_15510 [ALO84905.1]
GT28
  AS587_11125 (MurG) [ALO84096.1]
GT30
  AS587_16570 [ALO85090.1]
GT35
  AS587_17565 [ALO85274.1]
  AS587_17500 [ALO85262.1]
GT51
  AS587_18505 (MtgA) [ALO85449.1]
  AS587_10805 (MrcB) [ALO84034.1]
  AS587_17670 (MrcA) [ALO85294.1]
  AS587_22205 [ALO86143.1]
GT56
  AS587_15520 [ALO84907.1]
GT73
  AS587_16610 [ALO85096.1]
GT83
  AS587_23460 (ArnT) [ALO86379.1]
GT119
  AS587_11130 [ALO84097.1]
  AS587_08580 [ALO83614.1]
GT120
  AS587_15515 [ALO84906.1]
GT121
  AS587_16620 [ALO85098.1]
GTnc
  AS587_08140 (fragment) [ALO83538.1]
CE8
  AS587_07840 [ALO83488.1]
CE9
  AS587_08355 (NagA) [ALO83579.1]
CE11
  AS587_11095 (LpxC) [ALO84090.1]
CBM34+GH13
  AS587_09715 [ALO83834.1]
CBM48+GH13
  AS587_17485 [ALO85259.1]
  AS587_03635 [ALO82708.1]
  AS587_17480 [ALO85258.1]
  AS587_03645 [ALO82710.1]
CBM50
  AS587_01835 [ALO82377.1]
  AS587_21495 [ALO86009.1]
  AS587_20825 (NlpD) [ALO85883.1]
  AS587_20125 [ALO86570.1]